Organism: Shewanella oneidensis MR-1
Source: SONE211586Cyc 22.5 (computationally predicted pathway/genome database)

Steps:
1. pyruvate + coenzyme A + NAD+ => acetyl-CoA + CO2 + NADH (EC 1.2.1)
   enzyme: pyruvate dehydrogenase E1 component AceE, encoded by aceE (SO_0424); located in cytosol
2. phosphate + acetyl-CoA => acetyl phosphate + coenzyme A (EC 2.3.1.8)
   enzyme: phosphate acetyltransferase Pta, encoded by pta (SO_2916); located in cytosol
3. ADP + acetyl phosphate => ATP + acetate (EC 2.7.2.1)
   enzyme: acetate kinase AckA, encoded by ackA (SO_2915); located in cytosol

Genes (3): aceE, pta, ackA

Pathway name: pyruvate fermentation to acetate II

Identifier: PWY-5482
Pathway class: Pyruvate Fermentation to Acetate
Linked pathways: pyruvate -> glycolysis I (from glucose 6-phosphate)
Evidence: computational
